A KEGG organism pathway
Organism: Flavobacterium cupriresistens (Prokaryotes > Bacteria > Bacteroidota > Flavobacterium)
The steps and any description are KEGG's general ones. This genome's genes are matched to them by orthology.

## Reactions
UDP-glucose => UDP-glucuronate. UDP-glucose + H2O + 2 NAD+ <=> UDP-glucuronate + 2 NADH + 2 H+ (R00286, EC 1.1.1.22). Catalysed by UDPglucose 6-dehydrogenase: LNP23_01765.
beta-D-Glucuronoside => D-Glucuronate. H2O + beta-D-Glucuronoside <=> D-Glucuronate + Alcohol (R01478, EC 3.2.1.31). Catalysed by beta-glucuronidase: LNP23_18025.
D-Glucuronolactone <=> D-Glucarate. D-Glucuronolactone + NAD+ + 2 H2O <=> D-Glucarate + NADH + H+ (R02957, EC 1.2.1.3). Catalysed by aldehyde dehydrogenase (NAD+): LNP23_20410.
2,5-Dioxopentanoate <=> 2-Oxoglutarate. 2,5-Dioxopentanoate + NADP+ + H2O <=> 2-Oxoglutarate + NADPH + H+ (R00264, EC 1.2.1.26, 1.2.1.3). Catalysed by aldehyde dehydrogenase (NAD+): LNP23_20410; 2,5-dioxopentanoate dehydrogenase: LNP23_15055.

This pathway is Ascorbate and aldarate metabolism - Flavobacterium cupriresistens.
KEGG pathway fcg00053
Class: Metabolism > Carbohydrate metabolism
